Organism: Neisseria iguanae. Proteins placed by automatic annotation (unreviewed entries).

Sub-pathway: pyridoxal 5'-phosphate from pyridoxine 5'-phosphate
Step 1 of 1: pyridoxal 5'-phosphate synthase (EC 1.4.3.5). Genes: pdxH (C7N83_11805, A0A2P7TXQ7)
  pyridoxine 5'-phosphate + O2 = pyridoxal 5'-phosphate + H2O2 [RHEA:15149]
  pyridoxamine 5'-phosphate + O2 + H2O = pyridoxal 5'-phosphate + H2O2 + NH4(+) [RHEA:15817]

Pathway: pyridoxal 5'-phosphate salvage (cofactor metabolism) in Neisseria iguanae.
